# Polyketide sugar unit biosynthesis - Cryobacterium arcticum
KEGG pathway cart00523
Organism: Cryobacterium arcticum (Prokaryotes > Bacteria > Actinomycetota > Cryobacterium)
Projected from a reference pathway through KEGG orthologs, so not all of it need apply to this organism.
Class: Metabolism > Metabolism of terpenoids and polyketides

[dTDP-L-Rha biosynthesis, Glc-1P => dTDP-L-Rha (module M00793, complete in this genome)]
1. D-Glucose 1-phosphate => dTDP-glucose. dTTP + D-Glucose 1-phosphate <=> Diphosphate + dTDP-glucose (R02328, EC 2.7.7.24). Catalysed by glucose-1-phosphate thymidylyltransferase: PA27867_0624.
2. dTDP-glucose => dTDP-4-oxo-6-deoxy-D-glucose. dTDP-glucose <=> dTDP-4-oxo-6-deoxy-D-glucose + H2O (R06513, EC 4.2.1.46). Catalysed by dTDP-glucose 4,6-dehydratase: PA27867_0622.
3. dTDP-4-oxo-6-deoxy-D-glucose <=> dTDP-4-dehydro-beta-L-rhamnose (R06514, EC 5.1.3.13). Catalysed by dTDP-4-dehydrorhamnose 3,5-epimerase: PA27867_0623.
4. dTDP-4-dehydro-beta-L-rhamnose => dTDP-L-rhamnose. dTDP-L-rhamnose + NADP+ <=> dTDP-4-dehydro-beta-L-rhamnose + NADPH + H+ (R02777, EC 1.1.1.133). Catalysed by dTDP-4-dehydrorhamnose reductase: PA27867_0621.

[Further reactions]
  dTDP-6-deoxy-beta-L-talose <=> dTDP-L-rhamnose (R10279, EC 5.1.3.25). Catalysed by dTDP-L-rhamnose 4-epimerase: PA27867_0652, PA27867_2970.

[Compounds on the reference map, across all species]
D-Glucose 1-phosphate; dTDP-4-dehydro-beta-L-rhamnose; dTDP-glucose; dTDP-6-deoxy-beta-L-talose; dTDP-L-rhamnose; dTDP-4-amino-4,6-dideoxy-D-glucose; dTDP-D-glucuronate; dTDP-3,4-dioxo-2,6-dideoxy-D-glucose; dTDP-D-fucose; dTDP-4-dimethylamino-4,6-dideoxy-5-C-methyl-D-allose; dTDP-4-oxo-5-C-methyl-L-rhamnose; dTDP-4-amino-4,6-dideoxy-5-C-methyl-D-allose; dTDP-4-oxo-6-deoxy-D-glucose; dTDP-3-oxo-6-deoxy-D-glucose; dTDP-3-oxo-4,6-dideoxy-D-glucose; dTDP-3-amino-3,4,6-trideoxy-D-glucose; dTDP-D-desosamine; dTDP-6-deoxy-D-allose; dTDP-3-methyl-4-oxo-2,6-dideoxy-L-allose; dTDP-L-mycarose; Maltol; dTDP-L-megosamine; dTDP-L-olivose; dTDP-L-oleandrose; dTDP-4-oxo-2,6-dideoxy-D-glucose; dTDP-3-amino-3,6-dideoxy-D-glucose; dTDP-4-oxo-6-deoxy-D-allose; dTDP-4-oxo-2,6-dideoxy-L-mannose; dTDP-4-oxo-2,6-dideoxy-D-allose; dTDP-D-mycaminose; dTDP-3-amino-2,3,6-trideoxy-4-keto-D-glucose; dTDP-5-dimethyl-L-lyxose; dTDP-3-oxo-2,6-dideoxy-D-glucose; dTDP-2,6-dideoxy-D-kanosamine; dTDP-D-angolosamine; dTDP-4-oxo-2,3,6-trideoxy-D-glucose; dTDP-4-amino-2,3,4,6-tetradeoxy-D-glucose; dTDP-D-forosamine; dTDP-3-methyl-4-oxo-2,6-dideoxy-D-glucose; dTDP-3-amino-3,6-dideoxy-alpha-D-galactopyranose; dTDP-3-dimethylamino-3,6-dideoxy-alpha-D-galactopyranose; dTDP-3-dehydro-6-deoxy-alpha-D-galactopyranose; dTDP-3-acetamido-3,6-dideoxy-alpha-D-galactopyranose; dTDP-alpha-D-fucofuranose; dTDP-3-O-methyl-4-oxo-2,6-dideoxy-L-mannose; dTDP-3-N,N-dimethylamino-2,3,6-trideoxy-4-keto-D-glucose; dTDP-3-N,N-dimethylamino-4-oxo-2,3,6-trideoxy-L-allose; dTDP-4-hydroxyamino-4,6-dideoxy-alpha-D-glucose; dTDP-4-deoxy-4-thio-alpha-D-digitoxose; dTDP-3-O-methyl-beta-L-rhamnose; dTDP-4-oxo-alpha-D-xylose; dTDP-4-oxo-2-deoxy-alpha-D-pentos-2-ene; dTDP-4-oxo-2-deoxy-beta-L-xylose; dTDP-4-amino-2,4-dideoxy-beta-L-xylose; dTDP-4-methylamino-2,4-dideoxy-beta-L-xylose; dTDP-4-ethylamino-3-O-methyl-2,4-dideoxy-L-threo-pentopyranose; dTDP-3-methyl-4-oxo-alpha-D-ribopyranose; dTDP-madurosamine

[Modules complete in this genome]
  dTDP-L-Rha biosynthesis, Glc-1P => dTDP-L-Rha (M00793)

[Related pathways]
  Novobiocin biosynthesis; Amino sugar and nucleotide sugar metabolism; Streptomycin biosynthesis
